One subsystem of EMBL GEMs Prevotella pallens ATCC 700821, a genome-scale metabolic model of Prevotella pallens ATCC 700821: 15 reactions and 13 genes.
The model file names no subsystems; reactions are grouped by the subsystem or pathway that their identifiers have in BiGG, VMH, KEGG or MetaCyc, so a group may be only a fragment of its pathway.

reaction | equation | compartment | EC | gene rule | PMID
Formimidoyltransferase cyclodeaminase reversible | 2 H+ + 5forthf c → 5,10-Methenyltetrahydrofolate + Ammonium | cytosol | 4.3.1.4 | - | -
Methenyltetrahydrofolate cyclohydrolase | H2O + 5,10-Methenyltetrahydrofolate ⇌ 10-Formyltetrahydrofolate + H+ | cytosol | 3.5.4.9 | DX009_RS07780 or WP_006045214.1 | -
Methylenetetrahydrofolate dehydrogenase (NADP) | 5,10-Methylenetetrahydrofolate + Nicotinamide adenine dinucleotide phosphate ⇌ 5,10-Methenyltetrahydrofolate + Nicotinamide adenine dinucleotide phosphate - reduced | cytosol | 1.5.1.5 | WP_006045214.1 | -
Tetrahydrofolate aminomethyltransferase | H2O + 5,10-Methenyltetrahydrofolate → 5-Formyltetrahydrofolate + H+ | cytosol | 2.1.2.10 | WP_006046274.1 | -
Aminomethyltransferase | 5-Formyltetrahydrofolate + H+ → H2O + 5,10-Methenyltetrahydrofolate | cytosol | 2.1.2.10 | WP_006044531.1 | -
5 formethyltetrahydrofolate cyclo ligase | 5-Formyltetrahydrofolate + ATP → ADP + 5,10-Methenyltetrahydrofolate + Phosphate | cytosol | 6.3.3.2 | WP_006044531.1 | -
5-Formyltetrahydrofolate | 5-Formyltetrahydrofolate + L-Glutamate + H+ → 5,6,7,8-Tetrahydrofolate + N-Formyl-L-glutamate | cytosol | 2.1.2.5 | WP_006044651.1 | -
Formate-tetrahydrofolate ligase | ATP + Formate + 5,6,7,8-Tetrahydrofolate → 10-Formyltetrahydrofolate + ADP + Phosphate | cytosol | 6.3.4.3 | DX009_RS07780 or WP_006045214.1 | -
Formimidoyltransferase cyclodeaminase | L-Glutamate + 5forthf c ⇌ H+ + 5,6,7,8-Tetrahydrofolate + N-Formimidoyl-L-glutamate | cytosol | 4.3.1.4 | WP_006044651.1 | -
Glycine Cleavage System | Glycine + Nicotinamide adenine dinucleotide + 5,6,7,8-Tetrahydrofolate → CO2 + 5,10-Methylenetetrahydrofolate + Nicotinamide adenine dinucleotide - reduced + Ammonium | cytosol | 2.1.2.10 | gcvT and WP_006045050.1 and WP_006045051.1 and gcvPB and WP_006045053.1 | -
Glycolaldehyde dehydrogenase | Glycolaldehyde + H2O + Nicotinamide adenine dinucleotide → Glycolate + 2 H+ + Nicotinamide adenine dinucleotide - reduced | cytosol | 1.2.1.21 | - | -
2-amino-4-hydroxy-6-hydroxymethyldihydropteridine diphosphokinase | ATP + 2 Amino 4 hydroxy 6 hydroxymethyl 7 8 dihydropteridine → AMP + H+ + 2 Amino 4 hydroxy 6 hydroxymethyl 7 8 dihydropteridine diphosphate | cytosol | - | folK | -
Dihydropteroate synthase | 4-Aminobenzoate + 2 Amino 4 hydroxy 6 hydroxymethyl 7 8 dihydropteridine diphosphate → Dihydropteroate + Diphosphate | cytosol | 2.5.1.15 | WP_006043867.1 | -
Dihydrofolate reductase | 7,8-Dihydrofolate + Nicotinamide adenine dinucleotide phosphate ⇌ Nicotinamide adenine dinucleotide phosphate - reduced + Folate | cytosol | - | WP_006044971.1 | -
Folate reductase | Nicotinamide adenine dinucleotide phosphate - reduced + Folate → 7,8-Dihydrofolate + Nicotinamide adenine dinucleotide phosphate | cytosol | 1.5.1.3 | - | -

Genes: WP_006044971.1, WP_006043867.1, WP_006044531.1, DX009_RS07780, WP_006045214.1, WP_006044651.1, gcvT, WP_006045050.1, WP_006045051.1, gcvPB, WP_006045053.1, folK, WP_006046274.1

Subsystem: Folate Metabolism